# Il2ra
Organism: Mus musculus (translated from human by orthology)
Identifier: P01590
Protein name: Interleukin-2 receptor subunit alpha

Regulation collected from pathway and interaction resources:
Il2 (Interleukin-2) activates Il2ra [CellCall, CellTalkDB, DIP, DLRP, EMBRACE, Fantom5, Guide2Pharma, HINT, HPMR, HPRD, InnateDB, IntAct, KEGG, NetPath, Ramilowski2015, SIGNOR, SPIKE, STRING, UniProt, Wang, connectomeDB2020, iTALK; PMID 15265897, 1993646, 17032757, 12649439, 15178252, 15933202, 16293754, 16477002, 1940342, 3095922, 35631447, 36459543, 6815536, 8580082, 8894436, 8960125, 2, 3116143, 8260650]
Il2rb (Interleukin-2 receptor subunit beta) activates Il2ra [DIP, HINT, HPRD, InnateDB, NetPath, Wang; PMID 8006584, 11886175, 15178252, 1545122, 8568232, 3116143, 8260650]
Prkca acts on Il2ra [HPRD, PhosphoSite, SIGNOR, iPTMnet, phosphoELM; PMID 2941417, 2303462]
Icam1 (Intercellular adhesion molecule 1) acts on Il2ra [CellTalkDB, Cellinker, EMBRACE, Fantom5, HPRD, Ramilowski2015, connectomeDB2020, iTALK; PMID 1976256]
Il15 (Interleukin-15) acts on Il2ra [CellCall, CellTalkDB, EMBRACE, Fantom5, Ramilowski2015, STRING, connectomeDB2020, iTALK; PMID 8734356]
Prkcb (Protein kinase C beta type) acts on Il2ra [HPRD, NetworKIN, PhosphoSite, phosphoELM; PMID 17570479]
Stat5b (Signal transducer and activator of transcription 5B) activates Il2ra [HPRD, Wang; PMID 10602027]
Signalling regulators without a cited paper, each activates Il2ra: B2m, Cd247, Cd3d, Cd3e, Cd3g, Cd86, Cd8a, Cd8b, Crebbp, E2f1, Elf1, Fos, Foxp3, H2-D1, H2-Q10, H2-Q7, H2-T5, Jun, Nfatc1, Nfatc2, Nfatc3, Nmi, Stat4, Stat5a, Tfdp1, Txn [Wang]
Signalling regulators without a cited paper, each inhibits Il2ra: Cbl, Cblb, Cblc, Cish, Il4, Jak3, Lck, Ptpn6, Socs1, Socs2, Socs3, Socs4, Socs5 [Wang]; Il1rn [Guide2Pharma]; Jak1, Rhoa [KEGG, Wang]
Signalling regulators without a cited paper, each acts on Il2ra: Prkcd, Prkce, Prkcg [HPRD, PhosphoSite, phosphoELM]
Foxp3 (Forkhead box protein P3) induces transcription of Il2ra [ARACNe-GTEx, DoRothEA-A, ExTRI, HTRIdb, NTNU.Curated, TRRUST, DoRothEA confidence A; PMID 15466453, 17028180, 18606654, 20554955, 21036387, 23144749]
Nfkb1 (Nuclear factor NF-kappa-B p105 subunit) induces transcription of Il2ra [ExTRI, KEGG, NTNU.Curated, RegNetwork, TFactS, TRED, TRRUST, DoRothEA confidence A; PMID 11781710, 1777483, 7636248, 8029023, 8455627, 9135552]
Rela (Transcription factor p65) induces transcription of Il2ra [ExTRI, IntAct, KEGG, NTNU.Curated, RegNetwork, TRED, TRRUST, DoRothEA confidence A; PMID 11781710, 23144749, 7636248, 8430069, 9135552]
Rel induces transcription of Il2ra [ExTRI, NTNU.Curated, RegNetwork, TRED, TRRUST, DoRothEA confidence A; PMID 10221648, 1508203, 7636248]
Stat5a (Signal transducer and activator of transcription 5A) induces transcription of Il2ra [ExTRI, IntAct, KEGG, RegNetwork, TFactS, TRED, DoRothEA confidence A; PMID 16670309, 8943338, 9541574]
Jun (Transcription factor Jun) induces transcription of Il2ra [ExTRI, GEREDB, KEGG, TFactS; PMID 14660657, 7889400]
Nfatc1 induces transcription of Il2ra [ExTRI, KEGG; PMID 19564342, 9763616]
Runx1 induces transcription of Il2ra [PAZAR, Pavlidis2021, DoRothEA confidence D; PMID 17377532, 20385820]
Srf (Serum response factor) induces transcription of Il2ra [ExTRI, NTNU.Curated; PMID 7636248, 8455627]
Stat1 induces transcription of Il2ra [PAZAR, RegNetwork, TFactS, TRED, TRRUST, DoRothEA confidence A; PMID 10068671, 12244150]
Stat4 induces transcription of Il2ra [ExTRI, RegNetwork, TRED, TRRUST, DoRothEA confidence A; PMID 10068671, 14660657]
Creb1 (Cyclic AMP-responsive element-binding protein 1) induces transcription of Il2ra [ExTRI, NTNU.Curated; PMID 15993752]
Elf1 (ETS-related transcription factor Elf-1) induces transcription of Il2ra [SIGNOR; PMID 7862168]
Fos (Protein c-Fos) induces transcription of Il2ra [ExTRI, KEGG, PAZAR, DoRothEA confidence A; PMID 2124241]
Hmgb1 (High mobility group protein B1) induces transcription of Il2ra [SIGNOR; PMID 7862168]
Msc (Musculin) induces transcription of Il2ra [TRRUST, DoRothEA confidence D; PMID 19561533]
Nfkb2 (Nuclear factor NF-kappa-B p100 subunit) induces transcription of Il2ra [ExTRI, KEGG, ReMap, DoRothEA confidence B; PMID 3139753]
Notch1 (Neurogenic locus notch homolog protein 1) induces transcription of Il2ra [SIGNOR; PMID 10933396]
Pou2f1 induces transcription of Il2ra [TRRUST, DoRothEA confidence D; PMID 9135552]
Rxra (Retinoic acid receptor RXR-alpha) induces transcription of Il2ra [TRRUST, DoRothEA confidence D; PMID 12149223]
Satb1 induces transcription of Il2ra [TRRUST, DoRothEA confidence D; PMID 15713622]
Stat5b (Signal transducer and activator of transcription 5B) induces transcription of Il2ra [IntAct, KEGG, ReMap, RegNetwork, TFactS, TRED, DoRothEA confidence A; PMID 8943338]
Tcf4 represses transcription of Il2ra [GEREDB, Pavlidis2021; PMID 16126178]
Transcription factors without a cited paper, each regulates transcription of Il2ra: Gata3 [KEGG, PAZAR, DoRothEA confidence A]; Maf [KEGG, ReMap, DoRothEA confidence B]
Binding partners, no direction known: Il2ra [HPRD, NetPath; PMID 11886175, 3116143, 8260650]; Kitlg [KEGG]